Organism: Sesamum indicum

Inferred computationally, by protein orthology, from the curated rice pathway; names of forms and residue numbers follow that pathway's proteins.

Steps:

Reaction 1: (+)-abscisic acid 8'-hydroxylase
Equation: ABA + NADPH + H+ + O2 => 8'-hydroxyabscisate + NADP+ + H2O
Takes place in: cytosol
Enzyme or catalyst: Homologues of cytochrome P450 (LOC_OS02G47470.1), (+)-abscisic acid 8'-hydroxylase activity (EC 1.14.14.137)
Where:
  ABA = (+)-abscisate
  Homologues of cytochrome P450 (LOC_OS02G47470.1) = any of LOC105165006, CYP707A1

Members (2): CYP707A1, LOC105165006

These steps make up the pathway: Phaseic acid biosynthesis
Plant Reactome R-SIN-1119609; GO: phaseic acid biosynthetic process (GO:0010379)

Parent pathway: Secondary metabolism